beta-Alanine metabolism - Acanthopagrus latus (yellowfin seabream)
KEGG pathway alat00410
Organism: Acanthopagrus latus (yellowfin seabream) (Eukaryotes > Animals > Fishes > other Teleostei)
Derived from the reference map by orthology, which does not show that the pathway is active here.
Class: Metabolism > Metabolism of other amino acids

Pyrimidine degradation, uracil => beta-alanine, thymine => 3-aminoisobutanoate (module M00046, complete in this genome):
1. Uracil <=> 5,6-Dihydrouracil. 5,6-Dihydrouracil + NADP+ <=> Uracil + NADPH + H+ (R00978, EC 1.3.1.2). Catalysed by dihydropyrimidine dehydrogenase (NADP+): dpydb (119010710).
2. 5,6-Dihydrouracil <=> 3-Ureidopropionate. 5,6-Dihydrouracil + H2O <=> 3-Ureidopropionate (R02269, EC 3.5.2.2). Catalysed by dihydropyrimidinase: dpys (119006542).
3. 3-Ureidopropionate <=> beta-Alanine. 3-Ureidopropionate + H2O <=> beta-Alanine + CO2 + Ammonia (R00905, EC 3.5.1.6). Catalysed by beta-ureidopropionase: upb1 (119019081).
4. New starting compound: Thymine => (R)-5,6-Dihydrothymine. (R)-5,6-Dihydrothymine + NADP+ <=> Thymine + NADPH + H+ (R01415, EC 1.3.1.2). Catalysed by dihydropyrimidine dehydrogenase (NADP+): dpydb.
5. (R)-5,6-Dihydrothymine => (R)-3-Ureidoisobutyrate. (R)-5,6-Dihydrothymine + H2O <=> (R)-3-Ureidoisobutyrate (R03055, EC 3.5.2.2). Catalysed by dihydropyrimidinase: dpys.
6. (R)-3-Ureidoisobutyrate => (R)-3-Amino-2-methylpropanoate. (R)-3-Ureidoisobutyrate + H2O <=> (R)-3-Amino-2-methylpropanoate + CO2 + Ammonia (R04666, EC 3.5.1.6). Catalysed by beta-ureidopropionase: upb1.

Malonate semialdehyde pathway, propanoyl-CoA => acetyl-CoA (module M00013, partly present):
1. Propanoyl-CoA <=> Propenoyl-CoA. Electron-transferring flavoprotein + Propanoyl-CoA <=> Reduced electron-transferring flavoprotein + Propenoyl-CoA (R04432, EC 1.3.8.1). Catalysed by butyryl-CoA dehydrogenase: acads (119029511). Alternatively: Propanoyl-CoA + Oxygen <=> Propenoyl-CoA + Hydrogen peroxide (R12356, EC 1.3.3.6). Catalysed by acyl-CoA oxidase: acox1 (119026620), acox3 (119026942).
2. Propenoyl-CoA <=> 3-Hydroxypropionyl-CoA. 3-Hydroxypropionyl-CoA <=> Propenoyl-CoA + H2O (R03045, EC 4.2.1.17). Catalysed by enoyl-CoA hydratase: echs1 (119033955); enoyl-CoA hydratase / 3-hydroxyacyl-CoA dehydrogenase / 3,2-trans-enoyl-CoA isomerase: ehhadh (119026408); enoyl-CoA hydratase / long-chain 3-hydroxyacyl-CoA dehydrogenase: hadhab (119005062).
3. 3-Hydroxypropionyl-CoA <=> 3-Hydroxypropanoate. 3-Hydroxypropanoate + CoA <=> 3-Hydroxypropionyl-CoA + H2O (R03158, EC 3.1.2.4). Catalysed by 3-hydroxyisobutyryl-CoA hydrolase: hibch (119026182).
4. 3-Hydroxypropanoate <=> 3-Oxopropanoate. Reaction R01608. No gene is listed for this step.
5. 3-Oxopropanoate => Acetyl-CoA. 3-Oxopropanoate + CoA + NAD+ <=> Acetyl-CoA + CO2 + NADH + H+ (R00705, EC 1.2.1.18, 1.2.1.27). Catalysed by malonate-semialdehyde dehydrogenase (acetylating) / methylmalonate-semialdehyde dehydrogenase: 119012094. Alternatively: 3-Oxopropanoate + CoA + NADP+ <=> Acetyl-CoA + CO2 + NADPH + H+ (R00706, EC 1.2.1.18). Catalysed by malonate-semialdehyde dehydrogenase (acetylating) / methylmalonate-semialdehyde dehydrogenase: 119012094.

Further reactions:
beta-Alanine <=> 3-Oxopropanoate. beta-Alanine + 2-Oxoglutarate <=> 3-Oxopropanoate + L-Glutamate (R00908, EC 2.6.1.19). Catalysed by 4-aminobutyrate aminotransferase / (S)-3-amino-2-methylpropionate transaminase: abat (119015025).
Carnosine => beta-Alanine + L-Histidine. Carnosine + H2O <=> beta-Alanine + L-Histidine (R01166, EC 3.4.13.18). Catalysed by cytosolic nonspecific dipeptidase: cndp2 (119016670).
L-Aspartate => beta-Alanine. L-Aspartate <=> beta-Alanine + CO2 (R00489, EC 4.1.1.11, 4.1.1.15). Catalysed by glutamate decarboxylase: gad2 (119008845), 119010633, gad3 (119011170), 119026472; sulfinoalanine decarboxylase / aspartate 1-decarboxylase: csad (119022553), 119022554.
Malonyl-CoA => Acetyl-CoA. Malonyl-CoA <=> Acetyl-CoA + CO2 (R00233, EC 4.1.1.9). Catalysed by malonyl-CoA decarboxylase: mlycd (119023914).
Spermine => Spermidine + 3-Aminopropanal. Spermine + Oxygen + H2O <=> Spermidine + 3-Aminopropanal + Hydrogen peroxide (R09076, EC 1.5.3.16). Catalysed by spermine oxidase: smox (119021853).
3-Aminopropanal => beta-Alanine. 3-Aminopropanal + NAD+ + H2O <=> beta-Alanine + NADH + H+ (R00904, EC 1.2.1.3, 1.2.1.5). Catalysed by aldehyde dehydrogenase (NAD+): 119006796, 119030206, aldh3a2b (119031467), 119011577, aldh16a1 (119013508); aldehyde dehydrogenase (NAD(P)+): aldh3b4 (119018957), aldh3b1 (119013696); aldehyde dehydrogenase family 9 member A1: aldh9a1a.1 (119029163), aldh9a1b (119011614); aldehyde dehydrogenase family 7 member A1: aldh7a1 (119028977).
4-Aminobutyraldehyde => 4-Aminobutanoate. 4-Aminobutyraldehyde + NAD+ + H2O <=> 4-Aminobutanoate + NADH + H+ (R02549, EC 1.2.1.3). Catalysed by aldehyde dehydrogenase (NAD+): 119006796, 119030206, aldh3a2b, 119011577, aldh16a1; aldehyde dehydrogenase family 9 member A1: aldh9a1a.1, aldh9a1b; aldehyde dehydrogenase family 7 member A1: aldh7a1.
1,3-Diaminopropane => 3-Aminopropanal. 1,3-Diaminopropane + Oxygen + H2O <=> 3-Aminopropanal + Ammonia + Hydrogen peroxide (R03139, EC 1.4.3.21). Catalysed by primary-amine oxidase: aoc2 (119014484).

Compounds on the reference map, across all species:
Acetyl-CoA; L-Aspartate; Malonyl-CoA; beta-Alanine; Propanoyl-CoA; Uracil; L-Histidine; 3-Oxopropanoate; Spermidine; 4-Aminobutanoate; Malonate; Carnosine; 5,6-Dihydrouracil; 4-Aminobutyraldehyde; Spermine; Propynoate; Pantothenate; Propenoyl-CoA; 1,3-Diaminopropane; 3-Hydroxypropanoate; N-Acetyl-beta-alanine; beta-Alanyl-N(pi)-methyl-L-histidine; beta-Alanyl-CoA; 3-Ureidopropionate; D-4'-Phosphopantothenate; Quinolinate; beta-Alanyl-L-arginine; beta-Alanyl-L-lysine; 3-Aminopropanal; 3-Hydroxypropionyl-CoA; beta-Nitropropanoate; 3-Aminopropiononitrile

Modules complete in this genome:
Pyrimidine degradation, uracil => beta-alanine, thymine => 3-aminoisobutanoate (M00046)

Related pathways:
Fatty acid biosynthesis; Pyrimidine metabolism; Alanine, aspartate and glutamate metabolism; Arginine and proline metabolism; Propanoate metabolism; Pantothenate and CoA biosynthesis
